MapMan bin: Protein translocation > chloroplast > outer envelope TOC translocation system
Species: Chenopodium quinoa
Database: MapMan bin assignment (MapMan store resource 546)
Identifier: 23.1.2
Parent bin: Protein translocation > chloroplast
Child terms with annotated genes: Protein translocation > chloroplast > outer envelope TOC translocation system > translocation channel (Toc75-III) (2); Protein translocation > chloroplast > outer envelope TOC translocation system > receptor GTPase (Toc90/120/132/159) (6); Protein translocation > chloroplast > outer envelope TOC translocation system > receptor GTPase (Toc33/Toc34) (2); Protein translocation > chloroplast > outer envelope TOC translocation system > regulatory factor (Toc12) (2); Protein translocation > chloroplast > outer envelope TOC translocation system > regulatory kinase (KOG1) (2)

Protein translocation > chloroplast > outer envelope TOC translocation system > translocation channel (Toc75-III) (2):
aur62001746-ra, aur62020025-ra

Protein translocation > chloroplast > outer envelope TOC translocation system > receptor GTPase (Toc90/120/132/159) (6):
- aur62013286-ra
- aur62011201-ra
- aur62010075-ra
- aur62013067-ra
- aur62008663-ra
- aur62033106-ra

Protein translocation > chloroplast > outer envelope TOC translocation system > receptor GTPase (Toc33/Toc34) (2):
- aur62010114-ra
- aur62013109-ra

Protein translocation > chloroplast > outer envelope TOC translocation system > regulatory factor (Toc12) (2):
aur62025872-ra, aur62029843-ra

Protein translocation > chloroplast > outer envelope TOC translocation system > regulatory kinase (KOG1) (2):
aur62031530-ra aur62012409-ra
